Organism: Necator americanus. Proteins placed by automatic annotation (unreviewed entries).

Sub-pathway: L-kynurenine from L-tryptophan
Step 1 of 2: tryptophan 2,3-dioxygenase (EC 1.13.11.11). Genes: NECAME_11026 (W2T6E3)
  L-tryptophan + O2 = N-formyl-L-kynurenine [RHEA:24536]

Pathway: L-tryptophan degradation via kynurenine pathway (amino-acid degradation) in Necator americanus.
